Organism: Paraburkholderia phytofirmans OLGA172. Proteins placed by automatic annotation (unreviewed entries).

Other members. Genes: AYM40_14115 (A0A160FLF1)

Pathway: L-methionine biosynthesis via salvage pathway (amino-acid biosynthesis) in Paraburkholderia phytofirmans OLGA172.
